EMBL GEMs Intrasporangium calvum DSM 43043: Nucleotides and nucleic acids
Organism: Intrasporangium calvum DSM 43043
4 reactions and 1 gene.
The model file names no subsystems; reactions are grouped by the subsystem or pathway that their identifiers have in BiGG, VMH, KEGG or MetaCyc, so a group may be only a fragment of its pathway.

1. 3  nucleotidase  3  AMP (3NUCLE1), EC 3.1.3.6
   H2O + 3'-AMP -> Adenosine + Phosphate  (cytosol)
   Genes: WP_013492144.1

2. 3  nucleotidase  3  UMP (3NUCLE2), EC 3.1.3.6
   H2O + 3'-UMP -> Phosphate + Uridine  (cytosol)
   Genes: WP_013492144.1

3. 3  nucleotidase  3  cMP (3NUCLE3), EC 3.1.3.6
   H2O + 3'-cmp -> Cytidine + Phosphate  (cytosol)
   Genes: WP_013492144.1

4. 3  nucleotidase  guanosine 3  phosphate (3NUCLE4), EC 3.1.3.6
   H2O + 3'-GMP -> Guanosine + Phosphate  (cytosol)
   Genes: WP_013492144.1